Pathway: C5-Branched dibasic acid metabolism - Actinoplanes sp. SE50
KEGG pathway acts00660
Organism: Actinoplanes sp. SE50 (Prokaryotes > Bacteria > Actinomycetota > Actinoplanes)
Derived from the reference map by orthology, which does not show that the pathway is active here.
Class: Metabolism > Carbohydrate metabolism

[Isoleucine biosynthesis, pyruvate => 2-oxobutanoate (module M00535, partly present)]
(1) Pyruvate => (R)-2-Methylmalate. Reaction R07399. No gene is listed for this step.
(2) (R)-2-Methylmalate <=> 2-Methylmaleate. (R)-2-Methylmalate <=> 2-Methylmaleate + H2O (R03896, EC 4.2.1.35). Catalysed by 3-isopropylmalate/(R)-2-methylmalate dehydratase large subunit: ACWT_7217; 3-isopropylmalate/(R)-2-methylmalate dehydratase small subunit: ACWT_7216.
(3) 2-Methylmaleate <=> D-erythro-3-Methylmalate. 2-Methylmaleate + H2O <=> D-erythro-3-Methylmalate (R03898, EC 4.2.1.35). Catalysed by 3-isopropylmalate/(R)-2-methylmalate dehydratase large subunit: ACWT_7217; 3-isopropylmalate/(R)-2-methylmalate dehydratase small subunit: ACWT_7216.
(4) D-erythro-3-Methylmalate <=> 2-Oxobutanoate. 2-Oxobutanoate + CO2 + NADH + H+ <=> D-erythro-3-Methylmalate + NAD+ (R00994, EC 1.1.1.85). Catalysed by 3-isopropylmalate dehydrogenase: ACWT_7236.

[Further reactions]
* Pyruvate => Parapyruvate. Parapyruvate <=> 2 Pyruvate (R00008, EC 4.1.3.17). Catalysed by 4-hydroxy-4-methyl-2-oxoglutarate aldolase: ACWT_5348.
* Pyruvate => (S)-2-Acetolactate. (S)-2-Acetolactate + CO2 <=> 2 Pyruvate (R00226, EC 2.2.1.6). Catalysed by acetolactate synthase I/II/III large subunit: ACWT_7241; acetolactate synthase I/III small subunit: ACWT_7240.
* Itaconate <=> Itaconyl-CoA. ATP + Itaconate + CoA <=> ADP + Orthophosphate + Itaconyl-CoA (R02404, EC 6.2.1.5). Catalysed by succinyl-CoA synthetase alpha subunit: ACWT_0777; succinyl-CoA synthetase beta subunit: ACWT_0776.
